Pathway: Biosynthesis of unsaturated fatty acids - Pseudomonas ogarae SWRI108
KEGG pathway pza01040
Organism: Pseudomonas ogarae SWRI108 (Prokaryotes > Bacteria > other Gammaproteobacteria > Pseudomonas)
Genes are placed on KEGG's reference pathway by orthology. The organism may not use every step.
Class: Metabolism > Lipid metabolism

## Reactions
* Palmitoyl-CoA => Hexadecanoic acid. Palmitoyl-CoA + H2O <=> CoA + Hexadecanoic acid (R01274, EC 3.1.2.2, 3.1.2.20, 3.1.2.-). Catalysed by acyl-CoA thioesterase I: HU749_009615; acyl-CoA thioesterase II: tesB (HU749_025925); acyl-CoA thioesterase: HU749_001475.
* Stearoyl-CoA => Oleoyl-CoA. Stearoyl-CoA + 2 Ferrocytochrome b5 + Oxygen + 2 H+ <=> Oleoyl-CoA + 2 Ferricytochrome b5 + 2 H2O (R02222, EC 1.14.19.1). Catalysed by stearoyl-CoA desaturase (Delta-9 desaturase): HU749_001825.
* Palmitoyl-CoA => Palmitoleoyl-CoA. Palmitoyl-CoA + 2 Ferrocytochrome b5 + Oxygen + 2 H+ <=> Palmitoleoyl-CoA + 2 Ferricytochrome b5 + 2 H2O (R12173, EC 1.14.19.1). Catalysed by stearoyl-CoA desaturase (Delta-9 desaturase): HU749_001825.
